Coenzyme metabolism > iron-sulfur cluster assembly machinery > plastidial SUF system > assembly phase > SUF-SE sulfur transfer complex
Beta vulgaris, MapMan bin assignment (PLAZA 5.0)

Identifier: 7.11.1.1.2
Parent bin: Coenzyme metabolism > iron-sulfur cluster assembly machinery > plastidial SUF system > assembly phase
Child terms with annotated genes: Coenzyme metabolism > iron-sulfur cluster assembly machinery > plastidial SUF system > assembly phase > SUF-SE sulfur transfer complex > cysteine desulfurase component NFS2 (2); Coenzyme metabolism > iron-sulfur cluster assembly machinery > plastidial SUF system > assembly phase > SUF-SE sulfur transfer complex > component SUF-E1 (1); Coenzyme metabolism > iron-sulfur cluster assembly machinery > plastidial SUF system > assembly phase > SUF-SE sulfur transfer complex > cysteine desulfurase activator component SUF-E2/3 (2)

Coenzyme metabolism > iron-sulfur cluster assembly machinery > plastidial SUF system > assembly phase > SUF-SE sulfur transfer complex > cysteine desulfurase component NFS2 (2):
EL10Ac4g10072, EL10Ac1g00799

Coenzyme metabolism > iron-sulfur cluster assembly machinery > plastidial SUF system > assembly phase > SUF-SE sulfur transfer complex > component SUF-E1 (1):
EL10Ac4g09787

Coenzyme metabolism > iron-sulfur cluster assembly machinery > plastidial SUF system > assembly phase > SUF-SE sulfur transfer complex > cysteine desulfurase activator component SUF-E2/3 (2):
EL10Ac6g13870, EL10Ac7g17990
